# Nucleotide metabolism > purines > ribonucleotide (RN) anabolism > glycinamide RN transformylase (PUR3)

Organism: Marchantia polymorpha
Source: MapMan bin assignment (MapMan store resource 538)

Genes assigned to this bin (1):
- mapoly0084s0080

Identifier: 6.1.1.3
Parent bin: Nucleotide metabolism > purines > ribonucleotide (RN) anabolism
